One subsystem of Gut microbiome atlas model msp_0796, a genome-scale metabolic model of unclassified Clostridiales 4 (metagenomic species pangenome msp_0796): 8 reactions.
The model file names no subsystems; reactions are grouped by the subsystem or pathway that their identifiers have in BiGG, VMH, KEGG or MetaCyc, so a group may be only a fragment of its pathway.

- ATP + Ala-Ala + UDP-N-acetylmuramoyl-L-alanyl-D-glutamyl-L-lysine -> ADP + Phosphate + H+ + UDP-N-acetylmuramoyl-L-alanyl-D-glutamyl-L-lysyl-D-alanyl-D-alanine in the cytosol. UDP-N-acetylmuramoyl-L-alanyl-D-glutamyl-L-lysine:alanyl-D-alanine (EC 6.3.2.10), no gene assigned.
- ATP + Ala-Ala + UDP-N-acetylmuramoyl-L-alanyl-gamma-D-glutamyl-L-lysine -> ADP + Phosphate + H+ + UDPMurAc(oyl-L-Ala-D-gamma-Glu-L-Lys-D-Ala-D-Ala) in the cytosol. UDP-N-acetylmuramoyl-L-alanyl-D-glutamyl-L-lysine:alanyl-D-alanine (EC 6.3.2.10), no gene assigned.
- Undecaprenylphosphate + UDPMurAc(oyl-L-Ala-D-gamma-Glu-L-Lys-D-Ala-D-Ala) <-> UMP + MurAc(oyl-L-Ala-D-gamma-Glu-L-Lys-D-Ala-D-Ala)-diphospho- undecaprenol in the cytosol. UDPMurAc(oyl-L-Ala-D-gamma-Glu-L-Lys-D-Ala-D-Ala):undecaprenyl- (EC 2.7.8.13), no gene assigned.
- Undecaprenylphosphate + UDP-N-acetylmuramoyl-L-alanyl-D-glutamyl-6-carboxy-L-lysyl-D-alanyl- D-alanine <-> UMP + Undecaprenyl-diphospho-N-acetylmuramoyl-L-alanyl-D-glutamyl-meso-2-6-diaminopimeloyl-D-alanyl-D-alanine in the cytosol. UDPMurAc(oyl-L-Ala-D-gamma-Glu-L-Lys-D-Ala-D-Ala):undecaprenyl- (EC 2.7.8.13), no gene assigned.
- UDP-N-acetylglucosamine + Undecaprenyl-diphospho-N-acetylmuramoyl-L-alanyl-D-glutamyl-meso-2-6-diaminopimeloyl-D-alanyl-D-alanine <-> UDP + Undecaprenyl-diphospho-N-acetylmuramoyl--N-acetylglucosamine-L-ala-D-glu-meso-2-6-diaminopimeloyl-D-ala-D-ala in the cytosol. UDP-N-acetylglucosamine-N-acetylmuramyl-(pentapeptide)pyrophosphoryl-undecaprenol N-acetylglucosamine transferase (EC 2.4.1.227), no gene assigned.
- UDP-N-acetylglucosamine + MurAc(oyl-L-Ala-D-gamma-Glu-L-Lys-D-Ala-D-Ala)-diphospho- undecaprenol <-> UDP + Undecaprenyl-diphospho-N-acetylmuramoyl-(N-acetylglucosamine)-L-alanyl-gamma-D-glutamyl-L-lysyl-D-alanyl-D-alanine in the cytosol. UDP-N-acetylglucosamine-N-acetylmuramyl-(pentapeptide)pyrophosphoryl-undecaprenol N-acetylglucosamine transferase (EC 2.4.1.227), no gene assigned.
- ATP + NH3 + Undecaprenyl-diphospho-N-acetylmuramoyl-(N-acetylglucosamine)-L-alanyl-gamma-D-glutamyl-L-lysyl-D-alanyl-D-alanine -> ADP + Phosphate + H+ + Undecaprenyl-diphospho-N-acetylmuramoyl-(N-acetylglucosamine)-L-alanyl-D-isoglutaminyl-L-lysyl-D-alanyl-D-alanine in the cytosol. Undecaprenyl-diphospho-N-acetylmuramoyl-(N-acetylglucosamine)- (EC 6.3.1.2), no gene assigned.
- H2O + Bactoprenyl diphosphate -> Phosphate + H+ + Undecaprenylphosphate in the cytosol. Undecaprenyl-diphosphate phosphohydrolase (EC 3.6.1.27), no gene assigned.

Subsystem: Peptidoglycan biosynthesis